# Folate transport and metabolism - Piscinibacter gummiphilus
KEGG pathway rgu04981
Organism: Piscinibacter gummiphilus (Prokaryotes > Bacteria > Betaproteobacteria > Piscinibacter)
Projected from a reference pathway through KEGG orthologs, so not all of it need apply to this organism.
Class: Organismal Systems > Digestive system

Genes
A4W93_03040: hypothetical protein [K01934; EC 6.3.3.2]
A4W93_03050: 5-formyltetrahydrofolate cyclo-ligase [K01934; EC 6.3.3.2]
A4W93_08335: diacylglycerol kinase [K00287; EC 1.5.1.3]
glyA (A4W93_19770): serine hydroxymethyltransferase [K00600; EC 2.1.2.1]
A4W93_08340: thymidylate synthase [K00560; EC 2.1.1.45]
A4W93_27855: 5-methyltetrahydrofolate--homocysteine methyltransferase [K00548; EC 2.1.1.13]
